DUMP biosynthesis in Pseudochelatococcus contaminans

Class: Pyrimidine metabolism. Proteins placed by automatic annotation (unreviewed entries).

Sub-pathway: dUMP from dCTP (dUTP route)
Step 2 of 2: dUTP diphosphatase (EC 3.6.1.23). Genes: dut (FHS81_002282, A0A7W6EHI9)
  dUTP + H2O = dUMP + diphosphate + H(+) [RHEA:10248]
